# Predicted complex KDM1A-OVOL2
Organism: Homo sapiens
Complex Portal accession: CPX-16665

Components:
- KDM1A (Lysine-specific histone demethylase 1A, UniProt O60341)
- OVOL2 (Transcription factor Ovo-like 2, UniProt Q9BRP0)

hu.MAP: huMAP3_06588.1
Evidence: machine learning method evidence used in automatic assertion (ECO:0008004)